A KEGG organism pathway
Organism: Rahnella aceris Y9602 (Prokaryotes > Bacteria > Enterobacteria > Rahnella)
The steps and any description are KEGG's general ones. This genome's genes are matched to them by orthology.

## Reaction sequence 1
(1) 3-Phospho-D-glycerate => 3-Phosphonooxypyruvate. 3-Phospho-D-glycerate + NAD+ <=> 3-Phosphonooxypyruvate + NADH + H+ (R01513, EC 1.1.1.95). Catalysed by D-3-phosphoglycerate dehydrogenase / 2-oxoglutarate reductase: Rahaq_3507.
(2) 3-Phosphonooxypyruvate => O-Phospho-L-serine. O-Phospho-L-serine + 2-Oxoglutarate <=> 3-Phosphonooxypyruvate + L-Glutamate (R04173, EC 2.6.1.52). Catalysed by phosphoserine aminotransferase: Rahaq_1507, Rahaq_3257.
(3) O-Phospho-L-serine => L-Serine. O-Phospho-L-serine + H2O <=> L-Serine + Orthophosphate (R00582, EC 3.1.3.3). Catalysed by phosphoserine phosphatase: Rahaq_3817.

## Reaction sequence 2 (genes listed for only part of it)
(1) Formaldehyde => Glycerone. Reaction R01440. No gene is listed for this step.
(2) Glycerone => Glycerone phosphate. Reaction R01011. No gene is listed for this step.
(3) Glycerone phosphate <=> D-Fructose 1,6-bisphosphate. D-Fructose 1,6-bisphosphate <=> Glycerone phosphate + D-Glyceraldehyde 3-phosphate (R01068, EC 4.1.2.13). Catalysed by fructose-bisphosphate aldolase, class II: Rahaq_3518; fructose-bisphosphate aldolase, class I: Rahaq_4478.
(4) D-Fructose 1,6-bisphosphate => D-Fructose 6-phosphate. D-Fructose 1,6-bisphosphate + H2O <=> D-Fructose 6-phosphate + Orthophosphate (R00762, EC 3.1.3.11). Catalysed by fructose-1,6-bisphosphatase II: Rahaq_4317; fructose-1,6-bisphosphatase I: Rahaq_0459.

## Further reactions
  Glycine => L-Serine. 5,10-Methylenetetrahydrofolate + Glycine + H2O <=> Tetrahydrofolate + L-Serine (R00945, EC 2.1.2.1). Catalysed by glycine hydroxymethyltransferase: Rahaq_1028.
  2-Phospho-D-glycerate <=> Phosphoenolpyruvate. 2-Phospho-D-glycerate <=> Phosphoenolpyruvate + H2O (R00658, EC 4.2.1.11). Catalysed by enolase 1/2/3: Rahaq_0663.
  Phosphoenolpyruvate => Oxaloacetate. Orthophosphate + Oxaloacetate <=> H2O + Phosphoenolpyruvate + CO2 (R00345, EC 4.1.1.31). Catalysed by phosphoenolpyruvate carboxylase: Rahaq_4301.
  Oxaloacetate => (S)-Malate. (S)-Malate + NAD+ <=> Oxaloacetate + NADH + H+ (R00342, EC 1.1.1.37). Catalysed by malate dehydrogenase: Rahaq_0465.
  Acetate <=> Acetyl phosphate. ATP + Acetate <=> ADP + Acetyl phosphate (R00315, EC 2.7.2.1). Catalysed by acetate kinase: Rahaq_1252.
  Acetyl phosphate <=> Acetyl-CoA. Acetyl-CoA + Orthophosphate <=> CoA + Acetyl phosphate (R00230, EC 2.3.1.8). Catalysed by phosphate acetyltransferase: Rahaq_1251.
  Acetate <=> Acetyl-CoA. ATP + Acetate + CoA <=> AMP + Diphosphate + Acetyl-CoA (R00235, EC 6.2.1.1). Catalysed by acetyl-CoA synthetase: Rahaq_0385.
  (2R)-O-Phospho-3-sulfolactate => (2R)-3-Sulfolactate. (2R)-O-Phospho-3-sulfolactate + H2O <=> (2R)-3-Sulfolactate + Orthophosphate (R05789, EC 3.1.3.71). Catalysed by 2-phosphosulfolactate phosphatase: Rahaq_4471.
  (2R)-3-Sulfolactate => 3-Sulfopyruvate. (2R)-3-Sulfolactate + NAD+ <=> 3-Sulfopyruvate + NADH + H+ (R07136, EC 1.1.1.37). Catalysed by malate dehydrogenase: Rahaq_0465.
  D-Fructose 6-phosphate => D-Fructose 1,6-bisphosphate. ATP + D-Fructose 6-phosphate <=> ADP + D-Fructose 1,6-bisphosphate (R00756, EC 2.7.1.11). Catalysed by 6-phosphofructokinase 1: Rahaq_4324; 6-phosphofructokinase 2: Rahaq_0773.
  L-Serine => 5,10-Methylenetetrahydromethanopterin. L-Serine + 5,6,7,8-Tetrahydromethanopterin <=> 5,10-Methylenetetrahydromethanopterin + Glycine + H2O (R09099, EC 2.1.2.1). Catalysed by glycine hydroxymethyltransferase: Rahaq_1028.
  2-Phospho-D-glycerate <=> 3-Phospho-D-glycerate (R01518, EC 5.4.2.11, 5.4.2.12). Catalysed by 2,3-bisphosphoglycerate-dependent phosphoglycerate mutase: Rahaq_3125; 2,3-bisphosphoglycerate-independent phosphoglycerate mutase: Rahaq_4334; 2,3-bisphosphoglycerate-dependent phosphoglycerate mutase: Rahaq_3804.
  Formate => CO2. Formate + NAD+ <=> H+ + CO2 + NADH (R00519, EC 1.17.1.9). Catalysed by formate dehydrogenase iron-sulfur subunit: Rahaq_0045; formate dehydrogenase subunit gamma: Rahaq_0046.
  CO2 => Formate. CO2 + Hydrogen <=> Formate (R12754, EC 1.17.98.5). Catalysed by formate dehydrogenase (hydrogenase) / hydrogen-dependent carbon dioxide reductase: Rahaq_1149.
  Pyruvate => Phosphoenolpyruvate. ATP + Pyruvate + H2O <=> AMP + Phosphoenolpyruvate + Orthophosphate (R00199, EC 2.7.9.2). Catalysed by pyruvate, water dikinase: Rahaq_2805.
  S-(Hydroxymethyl)glutathione => S-Formylglutathione. S-(Hydroxymethyl)glutathione + NAD+ <=> S-Formylglutathione + NADH + H+ (R06983, EC 1.1.1.284). Catalysed by S-(hydroxymethyl)glutathione dehydrogenase / alcohol dehydrogenase: Rahaq_1411.
  S-Formylglutathione => Formate. S-Formylglutathione + H2O <=> Formate + Glutathione (R00527, EC 3.1.2.12). Catalysed by S-formylglutathione hydrolase: Rahaq_1410.

## Compounds on the reference map, across all species
CO2; Pyruvate; Acetyl-CoA; Acetate; Oxaloacetate; Glycine; Glyoxylate; Formate; L-Serine; Formaldehyde; Phosphoenolpyruvate; L-Tyrosine; D-Fructose 6-phosphate; Tetrahydrofolate; Glycerone phosphate; D-Glyceraldehyde 3-phosphate; Methanol; 5,10-Methylenetetrahydrofolate; (S)-Malate; Hydroxypyruvate; Glycerone; 3-Phospho-D-glycerate; D-Ribulose 5-phosphate; Methylamine; Acetyl phosphate; D-Xylulose 5-phosphate; CO; D-Glycerate; 2-Oxoadipate; D-Fructose 1,6-bisphosphate; Tyramine; Dimethylamine; Trimethylamine; Sulfoacetaldehyde; 2-Phospho-D-glycerate; Methanofuran; Coenzyme F420; Formylmethanofuran; O-Phospho-L-serine; S-Formylglutathione; N-Methyl-L-glutamate; Reduced coenzyme F420; Trimethylamine N-oxide; 5,6,7,8-Tetrahydromethanopterin; 5-Formyl-5,6,7,8-tetrahydromethanopterin; Methane; 3-Phosphonooxypyruvate; Coenzyme M; 2-(Methylthio)ethanesulfonate; 5,10-Methenyltetrahydromethanopterin; L-Malyl-CoA; 5,10-Methylenetetrahydromethanopterin; 5-Methyl-5,6,7,8-tetrahydromethanopterin; Coenzyme B; 5-Amino-6-(1-D-ribitylamino)uracil; Coenzyme M 7-mercaptoheptanoylthreonine-phosphate heterodisulfide; 3-Sulfopyruvate; D-arabino-Hex-3-ulose 6-phosphate; (2R)-O-Phospho-3-sulfolactate; (2R)-3-Sulfolactate; S-(Hydroxymethyl)glutathione; (R)-(Homo)2-citrate; 2-Oxopimelate; 2-Oxosuberate; 7-Oxoheptanoic acid; 7-Mercaptoheptanoic acid; 7-Mercaptoheptanoylthreonine; (-)-threo-Iso(homo)2-citrate; (R)-(Homo)3-citrate; (-)-threo-Iso(homo)3-citrate; 5-Methyl-H4SPT; Tetrahydrosarcinapterin; Coenzyme F420-3; Coenzyme F420-1; Coenzyme F420-0; 7,8-Didemethyl-8-hydroxy-5-deazariboflavin; (2S)-Lactyl-2-diphospho-5'-guanosine; (2S)-2-Phospholactate; cis-(Homo)2-aconitate; cis-(Homo)3-aconitate; gamma-Glutamyltyramine; (5-Formylfuran-3-yl)methyl phosphate; [5-(Aminomethyl)furan-3-yl]methyl phosphate; [5-(Aminomethyl)furan-3-yl]methyl diphosphate; (4-{4-[2-(gamma-L-Glutamylamino)ethyl]phenoxymethyl}furan-2-yl)methanamine; 5-Amino-5-(4-hydroxybenzyl)-6-(D-ribitylimino)-5,6-dihydrouracil; Dehydro coenzyme F420-0; Enolpyruvoyl-2-diphospho-5'-guanosine

The pathway described above: Methane metabolism - Rahnella aceris Y9602
KEGG pathway rah00680
Class: Metabolism > Energy metabolism

Methane is metabolized principally by methanotrophs and methanogens in the global carbon cycle. Methanotrophs consume methane as the only source of carbon, while methanogens produce methane as a metabolic byproduct. Methylotrophs, which are microorganisms that can obtain energy for growth by oxidizing one-carbon compounds, such as methanol and methane, are situated between methanotrophs and methanogens. Methanogens can obtain energy for growth by converting a limited number of substrates to methane under anaerobic conditions. Three types of methanogenic pathways are known: CO2 to methane, methanol to methane, and acetate to methane. Methanogens use 2-mercaptoethanesulfonate (CoM; coenzyme M) as the terminal methyl carrier in methanogenesis and have four enzymes for CoM biosynthesis. Coenzyme B-Coenzyme M heterodisulfide reductase (Hdr), requiring for the final reaction steps of methanogenic pathway, is divided into two types: cytoplasmic HdrABC in most methanogens and membrane-bound HdrED in Methanosarcina species. In methanotrophs and methyltrophs methane is oxidized to form formaldehyde, which is at the diverging point for further oxidation to CO2 for energy source and assimilation for biosynthesis. There are three pathways that convert formaldehyde to C2 or C3 compounds: serine pathway, ribulose monophosphate pathway, and xylulose monophosphate pathway. The first two pathways are found in prokaryotes and the third is found in yeast. As a special case of methylotrophs, various amines can be used as carbon sources in trimethylamine metabolism.

## Modules complete in this genome
  Serine biosynthesis, glycerate-3P => serine (M00020)

## Related pathways
  Glycolysis / Gluconeogenesis; Pentose phosphate pathway; Glycine, serine and threonine metabolism; Lysine biosynthesis; Glyoxylate and dicarboxylate metabolism; Other carbon fixation pathways; Riboflavin metabolism; Folate biosynthesis; Nitrogen metabolism; Sulfur metabolism
